Organism: Nesterenkonia sedimenti. Proteins placed by automatic annotation (unreviewed entries).

Sub-pathway: sn-glycerol 3-phosphate from glycerol
Step 1 of 1: glycerol kinase (EC 2.7.1.30). Genes: glpK (HGQ17_00965, A0A7X8THD1)
  glycerol + ATP = sn-glycerol 3-phosphate + ADP + H(+) [RHEA:21644]

Pathway: glycerol degradation via glycerol kinase pathway (polyol metabolism) in Nesterenkonia sedimenti.
